Cell cycle organisation > organelle division > plastid division > dynamin-like protein (ARC5)
Miscanthus sinensis, MapMan bin assignment (PLAZA 5.0)

Identifier: 13.6.1.3
Parent bin: Cell cycle organisation > organelle division > plastid division

Genes assigned to this bin (2):
- Misin15G057400
- Misin14G058500
